Hydrogen sulfide biosynthesis in endosymbiont of Ridgeia piscesae

Class: Sulfur metabolism. Proteins placed by automatic annotation (unreviewed entries).

Sub-pathway: sulfite from sulfate
Step 2 of 3: adenylyl-sulfate kinase (EC 2.7.1.25). Genes: cysC (Ga0074115_10295, A0A0T5YTV9)
  adenosine 5'-phosphosulfate + ATP = 3'-phosphoadenylyl sulfate + ADP + H(+) [RHEA:24152]
